16bestgem Pylaiella littoralis: stearate biosynthesis II (bacteria and plants)
Organism: Pylaiella littoralis
5 reactions and 22 genes.

reaction | equation | compartment | EC | gene rule | PMID
RXN-9548: fatty-acyl-ACP hydrolase | a stearoyl-[acp] + H2O -> stearate + a soluble [acyl-carrier protein] + H+ | cytosol | - | (P_littoralis_Contig67_5_3) or (P_littoralis_Contig23_93_1) or (P_littoralis_Contig23_94_1) | -
RXN-16380: fatty-acid--CoA ligase (octadecanoate) | stearate + CoA + ATP -> stearoyl-CoA + AMP + diphosphate | cytosol | - | (P_littoralis_Contig650_21_4) or (P_littoralis_Contig417_45_1 and P_littoralis_Contig224_30_1) or (P_littoralis_Contig407_21_4) or (P_littoralis_Contig66_62_1) or (P_littoralis_Contig121_86_1) or (P_littoralis_Contig130_49_2) or (P_littoralis_Contig279_20_8) or (P_littoralis_Contig417_45_1) or (P_littoralis_Contig279_13_1) or (P_littoralis_Contig43_21_3) or (P_littoralis_Contig279_20_8 and P_littoralis_Contig279_13_1) or (P_littoralis_Contig315_42_1) | -
RXN-9632: 3-oxo-stearoyl-[acyl-carrier protein] synthase | a palmitoyl-[acp] + a malonyl-[acp] + H+ -> a 3-oxooctadecanoyl-[acp] + CO2 + a soluble [acyl-carrier protein] | cytosol | - | P_littoralis_Contig641_13_2 | -
RXN-9633: 3-oxo-stearoyl-[acyl-carrier protein] reductase | H+ + a 3-oxooctadecanoyl-[acp] + NADPH -> a (3R)-3-hydroxyoctadecanoyl-[acp] + NADP+ | cytosol | - | (P_littoralis_Contig269_54_1) or (P_littoralis_Contig274_27_2) or (P_littoralis_Contig265_92_4) or (P_littoralis_Contig76_155_1) or (P_littoralis_Contig14_185_2) or (P_littoralis_Contig289_44_2) | -
RXN-9634: 3-hydroxystearoyl-[acyl-carrier protein] dehydratase | a (3R)-3-hydroxyoctadecanoyl-[acp] -> a (2E)-octadec-2-enoyl-[acp] + H2O | cytosol | - | P_littoralis_Contig116_20_1 | -